Organism: Physcomitrium patens
Source: MapMan bin assignment (MapMan store resource 542)

L-galactose biosynthesis pathway (17):
pp3c16_5490v3.1, pp3c21_5760v3.1, pp3c1_9660v3.1, pp3c2_7940v3.1, pp3c8_17380v3.1, pp3c17_15920v3.1, pp3c22_4630v3.1, pp3c7_4940v3.1, pp3c19_6880v3.1, pp3c8_17430v3.1, pp3c14_20870v3.1, pp3c1_30660v3.1, pp3c23_11670v3.1, pp3c24_16870v3.1, pp3c20_6430v3.1, pp3c6_14770v3.1, pp3c24_16040v3.1

L-gulose and D-gluconorate biosynthesis pathways (4):
pp3c6_25220v3.1, pp3c3_37800v3.1, pp3c21_20320v3.1, pp3c6_25270v3.1

Transporter (1):
pp3c11_22600v3.1

Apoplastic oxidase (5):
pp3c16_80v3.1 pp3c16_8470v3.1 pp3c3_3800v3.1 pp3c3_7860v3.1 pp3c4_23580v3.1

MapMan bin: Redox homeostasis > ascorbate-based redox regulation > ascorbate metabolism
Identifier: 10.5.8
Parent bin: Redox homeostasis > ascorbate-based redox regulation
Child terms with annotated genes: Redox homeostasis > ascorbate-based redox regulation > ascorbate metabolism > L-galactose biosynthesis pathway (17); Redox homeostasis > ascorbate-based redox regulation > ascorbate metabolism > L-gulose and D-gluconorate biosynthesis pathways (4); Redox homeostasis > ascorbate-based redox regulation > ascorbate metabolism > ascorbate transporter (1); Redox homeostasis > ascorbate-based redox regulation > ascorbate metabolism > apoplastic ascorbate oxidase (AAO) (5)
